DUMP biosynthesis in Actinomycetospora corticicola

Class: Pyrimidine metabolism. Proteins placed by automatic annotation (unreviewed entries).

Sub-pathway: dUMP from dCTP
Step 1 of 1: dCTP deaminase (dUMP-forming) (EC 3.5.4.30). Genes: dcd (BJ983_004238, A0A7Y9J7L0)
  dCTP + 2 H2O = dUMP + NH4(+) + diphosphate [RHEA:19205]

Sub-pathway: dUMP from dCTP (dUTP route)
Step 2 of 2: dUTP diphosphatase (EC 3.6.1.23). Genes: dut (BJ983_002310, A0A7Y9DVC0)
  dUTP + H2O = dUMP + diphosphate + H(+) [RHEA:10248]
